A KEGG organism pathway
Organism: Clostridium cellulovorans (Prokaryotes > Bacteria > Clostridia > Clostridium)
Derived from the reference map by orthology, which does not show that the pathway is active here.

## Genes
* Clocel_0909: Exonuclease RNase T and DNA polymerase III [K02342; EC 2.7.7.7]
* Clocel_4358: Exonuclease RNase T and DNA polymerase III [K02342; EC 2.7.7.7]
* Clocel_0386: DNA polymerase III, alpha subunit [K02337; EC 2.7.7.7]
* Clocel_1783: DNA polymerase III, alpha subunit [K03763; EC 2.7.7.7]
* Clocel_0050: DNA polymerase III, subunits gamma and tau [K02343; EC 2.7.7.7]
* Clocel_0101: DNA polymerase III delta [K02341; EC 2.7.7.7]
* Clocel_1407: DNA polymerase III, delta subunit [K02340; EC 2.7.7.7]
* Clocel_0002: DNA polymerase III, beta subunit [K02338; EC 2.7.7.7]
* Clocel_4359: replicative DNA helicase [K02314; EC 5.6.2.3]
* Clocel_2451: DnaB domain protein helicase domain protein [K02314; EC 5.6.2.3]
* Clocel_1457: DNA primase [K02316; EC 2.7.7.101]
* Clocel_3564: single-strand binding protein [K03111]
* Clocel_4367: single-strand binding protein [K03111]
* Clocel_2922: single-strand binding protein [K03111]
* Clocel_1909: Ribonuclease H [K03470; EC 3.1.26.4]
* Clocel_2730: DNA polymerase I [K02335; EC 2.7.7.7]
* Clocel_1372: DNA ligase, NAD-dependent [K01972; EC 6.5.1.2]

The pathway described above: DNA replication - Clostridium cellulovorans
KEGG pathway ccb03030
Class: Genetic Information Processing > Replication and repair
